Tetrahydrofolate biosynthesis in Candidatus Nitrosacidicoccus tergens

Class: Cofactor biosynthesis. Proteins placed by automatic annotation (unreviewed entries).

Sub-pathway: 2-amino-4-hydroxy-6-hydroxymethyl-7,8-dihydropteridine diphosphate from 7,8-dihydroneopterin triphosphate
Step 3 of 4: dihydroneopterin aldolase (EC 4.1.2.25); 7,8-dihydroneopterin epimerase (EC 5.1.99.8). Genes: folB (NSCAC_0021, A0A7G1Q769)
  7,8-dihydroneopterin = 6-hydroxymethyl-7,8-dihydropterin + glycolaldehyde [RHEA:10540]
  7,8-dihydroneopterin = 7,8-dihydromonapterin [RHEA:45328]

Sub-pathway: 7,8-dihydrofolate from 2-amino-4-hydroxy-6-hydroxymethyl-7,8-dihydropteridine diphosphate and 4-aminobenzoate
Step 2 of 2: tetrahydrofolate synthase (EC 6.3.2.17); dihydrofolate synthase (EC 6.3.2.12). Genes: folC (NSCAC_1065, A0A7G1QAS6)
  (6S)-5,6,7,8-tetrahydrofolyl-(gamma-L-Glu)(n) + L-glutamate + ATP = (6S)-5,6,7,8-tetrahydrofolyl-(gamma-L-Glu)(n+1) + ADP + phosphate + H(+) [RHEA:10580]
  7,8-dihydropteroate + L-glutamate + ATP = 7,8-dihydrofolate + ADP + phosphate + H(+) [RHEA:23584]
  10-formyltetrahydrofolyl-(gamma-L-Glu)(n) + L-glutamate + ATP = 10-formyltetrahydrofolyl-(gamma-L-Glu)(n+1) + ADP + phosphate + H(+) [RHEA:51904]
  (6R)-5,10-methylenetetrahydrofolyl-(gamma-L-Glu)(n) + L-glutamate + ATP = (6R)-5,10-methylenetetrahydrofolyl-(gamma-L-Glu)(n+1) + ADP + phosphate + H(+) [RHEA:51912]

Sub-pathway: 5,6,7,8-tetrahydrofolate from 7,8-dihydrofolate
Step 1 of 1: dihydrofolate reductase (EC 1.5.1.3). Genes: dfrA (NSCAC_0050, A0A7G1Q7S8)
  (6S)-5,6,7,8-tetrahydrofolate + NADP(+) = 7,8-dihydrofolate + NADPH + H(+) [RHEA:15009]

Not placed at a step:
Other members. Genes: NSCAC_0020 (A0A7G1Q7Q4), folK (NSCAC_1133, A0A7G1QA82)
